Organism: Allium sativum
Source: MapMan bin assignment (PLAZA 5.0)

Genes assigned to this bin (2):
- Asa7G00715
- Asa8G00706

MapMan bin: RNA processing > mRNA silencing > miRNA pathway > miRNA uridylation and cytidylation > uridylyltransferase (HESO1)
Identifier: 16.9.2.9.1
Parent bin: RNA processing > mRNA silencing > miRNA pathway > miRNA uridylation and cytidylation
